Organism: Micromonas commoda
Source: MapMan bin assignment (PLAZA 5.0)

Genes assigned to this bin (1):
- MCO11G717

MapMan bin: Vesicle trafficking > post-Golgi trafficking > vesicle tethering > RAB-GTPase membrane association > RAB-GDI displacement factor (GDF) activities > A-class Rab-GDF protein
Identifier: 22.3.4.4.3.1
Parent bin: Vesicle trafficking > post-Golgi trafficking > vesicle tethering > RAB-GTPase membrane association > RAB-GDI displacement factor (GDF) activities
